Phospholipid metabolism in Anolis carolinensis

Class: Lipid metabolism. Proteins placed by automatic annotation (unreviewed entries).

Member: phosphatidate phosphatase (EC 3.1.3.4); diacylglycerol diphosphate phosphatase (EC 3.6.1.75). Genes: plpp4 (R4GC42)
  a 1,2-diacyl-sn-glycero-3-phosphate + H2O = a 1,2-diacyl-sn-glycerol + phosphate [RHEA:27429]
  a 1,2-diacyl-sn-glycerol 3-diphosphate + H2O = a 1,2-diacyl-sn-glycero-3-phosphate + phosphate + H(+) [RHEA:27449]
  1-(9Z-octadecenoyl)-sn-glycero-3-phosphate + H2O = 1-(9Z-octadecenoyl)-sn-glycerol + phosphate [RHEA:39835]
  1,2-dioctanoyl-sn-glycero-3-diphosphate + H2O = 1,2-dioctanoyl-sn-glycero-3-phosphate + phosphate + H(+) [RHEA:42856]
  1,2-dioctanoyl-sn-glycero-3-phosphate + H2O = 1,2-dioctanoyl-sn-glycerol + phosphate [RHEA:42860]
Member: phosphatidate phosphatase (EC 3.1.3.4); diacylglycerol diphosphate phosphatase (EC 3.6.1.75). Genes: plpp5 (R4G9L0)
  a 1,2-diacyl-sn-glycero-3-phosphate + H2O = a 1,2-diacyl-sn-glycerol + phosphate [RHEA:27429]
  a 1,2-diacyl-sn-glycerol 3-diphosphate + H2O = a 1,2-diacyl-sn-glycero-3-phosphate + phosphate + H(+) [RHEA:27449]
  1-(9Z-octadecenoyl)-sn-glycero-3-phosphate + H2O = 1-(9Z-octadecenoyl)-sn-glycerol + phosphate [RHEA:39835]
  1,2-dioctanoyl-sn-glycero-3-phosphate + H2O = 1,2-dioctanoyl-sn-glycerol + phosphate [RHEA:42860]
  1,2-dioctanoyl-sn-glycero-3-diphosphate + H2O = 1,2-dioctanoyl-sn-glycero-3-phosphate + phosphate + H(+) [RHEA:42856]
Member: phosphatidate phosphatase (EC 3.1.3.4); diacylglycerol diphosphate phosphatase (EC 3.6.1.75); 2-lysophosphatidate phosphatase (EC 3.1.3.106). Genes: plpp1 (G1KQN7)
  a 1,2-diacyl-sn-glycero-3-phosphate + H2O = a 1,2-diacyl-sn-glycerol + phosphate [RHEA:27429]
  sphing-4-enine 1-phosphate + H2O = sphing-4-enine + phosphate [RHEA:27518]
  N-(octanoyl)-sphing-4-enine-1-phosphate + H2O = N-octanoylsphing-4-enine + phosphate [RHEA:62040]
  (9Z)-octadecenoyl-sn-glycero-3-phosphate + H2O = (9Z-octadecenoyl)-glycerol + phosphate [RHEA:50884]
  1,2-dihexadecanoyl-sn-glycero-3-phosphate + H2O = 1,2-dihexadecanoyl-sn-glycerol + phosphate [RHEA:43236]
  N-(9Z-octadecenoyl)-ethanolamine phosphate + H2O = N-(9Z-octadecenoyl) ethanolamine + phosphate [RHEA:62160]
  an N-acylsphing-4-enine 1-phosphate + H2O = an N-acylsphing-4-enine + phosphate [RHEA:33743]
  a monoacyl-sn-glycero-3-phosphate + H2O = a monoacylglycerol + phosphate [RHEA:46736]
  1,2-di-(9Z-octadecenoyl)-sn-glycero-3-phosphate + H2O = 1,2-di-(9Z-octadecenoyl)-sn-glycerol + phosphate [RHEA:43244]
  a 1,2-diacyl-sn-glycerol 3-diphosphate + H2O = a 1,2-diacyl-sn-glycero-3-phosphate + phosphate + H(+) [RHEA:27449]
  1-(9Z-octadecenoyl)-sn-glycero-3-phosphate + H2O = 1-(9Z-octadecenoyl)-sn-glycerol + phosphate [RHEA:39835]
  1-hexadecanoyl-2-(9Z-octadecenoyl)-sn-glycero-3-phosphate + H2O = 1-hexadecanoyl-2-(9Z-octadecenoyl)-sn-glycerol + phosphate [RHEA:41255]
  a 1-acyl-sn-glycero-3-phosphate + H2O = a 1-acyl-sn-glycerol + phosphate [RHEA:33155]
Member: phosphatidate phosphatase (EC 3.1.3.4); diacylglycerol diphosphate phosphatase (EC 3.6.1.75); 2-lysophosphatidate phosphatase (EC 3.1.3.106). Genes: plpp1 (A0A803TNL0)
  a 1,2-diacyl-sn-glycero-3-phosphate + H2O = a 1,2-diacyl-sn-glycerol + phosphate [RHEA:27429]
  (9Z)-octadecenoyl-sn-glycero-3-phosphate + H2O = (9Z-octadecenoyl)-glycerol + phosphate [RHEA:50884]
  N-(octanoyl)-sphing-4-enine-1-phosphate + H2O = N-octanoylsphing-4-enine + phosphate [RHEA:62040]
  sphing-4-enine 1-phosphate + H2O = sphing-4-enine + phosphate [RHEA:27518]
  a monoacyl-sn-glycero-3-phosphate + H2O = a monoacylglycerol + phosphate [RHEA:46736]
  N-(9Z-octadecenoyl)-ethanolamine phosphate + H2O = N-(9Z-octadecenoyl) ethanolamine + phosphate [RHEA:62160]
  1,2-dihexadecanoyl-sn-glycero-3-phosphate + H2O = 1,2-dihexadecanoyl-sn-glycerol + phosphate [RHEA:43236]
  1,2-di-(9Z-octadecenoyl)-sn-glycero-3-phosphate + H2O = 1,2-di-(9Z-octadecenoyl)-sn-glycerol + phosphate [RHEA:43244]
  an N-acylsphing-4-enine 1-phosphate + H2O = an N-acylsphing-4-enine + phosphate [RHEA:33743]
  a 1,2-diacyl-sn-glycerol 3-diphosphate + H2O = a 1,2-diacyl-sn-glycero-3-phosphate + phosphate + H(+) [RHEA:27449]
  1-(9Z-octadecenoyl)-sn-glycero-3-phosphate + H2O = 1-(9Z-octadecenoyl)-sn-glycerol + phosphate [RHEA:39835]
  1-hexadecanoyl-2-(9Z-octadecenoyl)-sn-glycero-3-phosphate + H2O = 1-hexadecanoyl-2-(9Z-octadecenoyl)-sn-glycerol + phosphate [RHEA:41255]
  a 1-acyl-sn-glycero-3-phosphate + H2O = a 1-acyl-sn-glycerol + phosphate [RHEA:33155]
Member: phosphatidate phosphatase (EC 3.1.3.4); diacylglycerol diphosphate phosphatase (EC 3.6.1.75); 2-lysophosphatidate phosphatase (EC 3.1.3.106). Genes: plpp1 (A0A803SRP0)
  a 1,2-diacyl-sn-glycero-3-phosphate + H2O = a 1,2-diacyl-sn-glycerol + phosphate [RHEA:27429]
  N-(9Z-octadecenoyl)-ethanolamine phosphate + H2O = N-(9Z-octadecenoyl) ethanolamine + phosphate [RHEA:62160]
  sphing-4-enine 1-phosphate + H2O = sphing-4-enine + phosphate [RHEA:27518]
  an N-acylsphing-4-enine 1-phosphate + H2O = an N-acylsphing-4-enine + phosphate [RHEA:33743]
  1,2-di-(9Z-octadecenoyl)-sn-glycero-3-phosphate + H2O = 1,2-di-(9Z-octadecenoyl)-sn-glycerol + phosphate [RHEA:43244]
  N-(octanoyl)-sphing-4-enine-1-phosphate + H2O = N-octanoylsphing-4-enine + phosphate [RHEA:62040]
  (9Z)-octadecenoyl-sn-glycero-3-phosphate + H2O = (9Z-octadecenoyl)-glycerol + phosphate [RHEA:50884]
  1,2-dihexadecanoyl-sn-glycero-3-phosphate + H2O = 1,2-dihexadecanoyl-sn-glycerol + phosphate [RHEA:43236]
  a monoacyl-sn-glycero-3-phosphate + H2O = a monoacylglycerol + phosphate [RHEA:46736]
  1-(9Z-octadecenoyl)-sn-glycero-3-phosphate + H2O = 1-(9Z-octadecenoyl)-sn-glycerol + phosphate [RHEA:39835]
  a 1,2-diacyl-sn-glycerol 3-diphosphate + H2O = a 1,2-diacyl-sn-glycero-3-phosphate + phosphate + H(+) [RHEA:27449]
  a 1-acyl-sn-glycero-3-phosphate + H2O = a 1-acyl-sn-glycerol + phosphate [RHEA:33155]
  1-hexadecanoyl-2-(9Z-octadecenoyl)-sn-glycero-3-phosphate + H2O = 1-hexadecanoyl-2-(9Z-octadecenoyl)-sn-glycerol + phosphate [RHEA:41255]
Other members. Genes: lpcat1 (G1K8X6), lpcat2 (H9GNF5)
